# STAT3
Organism: Homo sapiens
Evidence: text mining, prediction, high-throughput screens or automatic expansion of pathway diagrams; not curated as such by hand
Identifier: P40763
Protein name: Signal transducer and activator of transcription 3

Text-mined or predicted regulation:
1. LIF (Leukemia inhibitory factor) acts on STAT3 [REACH, Sparser; PMID 12487370, 12494267, 19109898, 19345330, 20221422, 20624457, 21793804, 22142222, 22366233, 22511936, 22905257, 22939972, 23122949, 23856028, 24288470, 24302476, 26406371, 28430601, 29330478, 33144502, 33332446]
2. OSM (Oncostatin-M) acts on STAT3 [REACH, Sparser; PMID 12061840, 17081797, 18829527, 21801384, 24058749, 24487064, 25246098, 25986861, 26211367, 27110918, 29330478, 30143645, 30899259, 31875548]
3. TNF (Tumor necrosis factor) acts on STAT3 [REACH, Sparser; PMID 23438478, 23614738, 24151609, 24548419, 26042668, 27019635, 28264935, 30739581, 32123862, 33174001]
4. CNTF (Ciliary neurotrophic factor) acts on STAT3 [BEL-Large-Corpus, REACH, Sparser; PMID 10660304, 23109669, 23123407, 23693126, 24931163]
5. EZH2 (Histone-lysine N-methyltransferase EZH2) acts on STAT3 [REACH; PMID 26664907, 26904942, 29286132, 34093859]
6. IL13 (Interleukin-13) acts on STAT3 [REACH, Sparser; PMID 16951338, 20861348, 23124025, 34616745]
7. TBK1 (Serine/threonine-protein kinase TBK1) acts on STAT3 [REACH, Sparser; PMID 28356390, 30223576, 32404352, 32732870]
8. TGFB1 (Transforming growth factor beta-1 proprotein) acts on STAT3 [REACH, Sparser; PMID 26380274, 26380299, 27292026, 30524284]
9. YES1 (Tyrosine-protein kinase Yes) acts on STAT3 [NCI-PID; PMID 10815799, 11404481, 9344858, 9484840]
10. TNFSF12 (Tumor necrosis factor ligand superfamily member 12) acts on STAT3 [REACH, Sparser; PMID 28411440, 31780948, 32759670]
11. UCN (Urocortin) acts on STAT3 [REACH, Sparser; PMID 24069562, 27832152, 31073117]
12. AGT (Angiotensinogen) acts on STAT3 [REACH, Sparser; PMID 18411006, 32362823]
13. ANXA1 (Annexin A1) acts on STAT3 [REACH; PMID 15096606, 19156541]
14. CD28 (T-cell-specific surface glycoprotein CD28) acts on STAT3 [Sparser; PMID 31212712, 33178223]
15. CD4 (T-cell surface glycoprotein CD4) acts on STAT3 [REACH; PMID 32377533, 33369280]
16. CD55 (Complement decay-accelerating factor) acts on STAT3 [REACH, Sparser; PMID 25254972, 32308756]
17. CDC42 (Cell division control protein 42 homolog) acts on STAT3 [REACH; PMID 15705584, 32915198]
18. CLCF1 (Cardiotrophin-like cytokine factor 1) acts on STAT3 [REACH, Sparser; PMID 25843671, 28604601]
19. FGF2 (Fibroblast growth factor 2) acts on STAT3 [BEL-Large-Corpus, Sparser; PMID 17142955, 21906308]
20. HRAS (GTPase HRas) acts on STAT3 [REACH, RLIMS-P, Sparser; PMID 19182994, 24312439]
21. IGF1 (Insulin-like growth factor 1) acts on STAT3 [REACH, Sparser; PMID 11777539, 24491388]
22. IL1B (Interleukin-1 beta) acts on STAT3 [REACH; PMID 24152426, 29185442]
23. IL4 (Interleukin-4) acts on STAT3 [Sparser; PMID 23124025, 29507229]
24. INS (Insulin) acts on STAT3 [REACH, Sparser; PMID 26374090, 29392420]
25. MAP2K4 (Dual specificity mitogen-activated protein kinase kinase 4) acts on STAT3 [REACH; PMID 19997066, 24662938]
26. PARP1 (Poly [ADP-ribose] polymerase 1) acts on STAT3 [REACH; PMID 29501586, 32483468]
27. RHOA (Transforming protein RhoA) acts on STAT3 [REACH; PMID 15705584, 27213590]
28. SH3PXD2A (SH3 and PX domain-containing protein 2A) acts on STAT3 [REACH, Sparser; PMID 26898989, 29162862]
29. SIRT1 (NAD-dependent protein deacetylase sirtuin-1) acts on STAT3 [REACH; PMID 24374551, 26654227]
30. TNFSF11 (Tumor necrosis factor ligand superfamily member 11) acts on STAT3 [Sparser; PMID 27447722, 32527985]
31. YWHAZ (14-3-3 protein zeta/delta) acts on STAT3 [REACH; PMID 22279540, 27806334]
32. ADAM17 (Disintegrin and metalloproteinase domain-containing protein 17) acts on STAT3 [Sparser; PMID 26042668]
33. AGPAT5 (1-acyl-sn-glycerol-3-phosphate acyltransferase epsilon) acts on STAT3 [Sparser; PMID 17283176]
34. AKT2 (RAC-beta serine/threonine-protein kinase) acts on STAT3 [REACH; PMID 29212252]
35. ALG1 (Chitobiosyldiphosphodolichol beta-mannosyltransferase) acts on STAT3 [REACH; PMID 24018885]
36. ANXA2 (Annexin A2) acts on STAT3 [Sparser; PMID 32248843]
37. ARID3B (AT-rich interactive domain-containing protein 3B) acts on STAT3 [Sparser; PMID 32483441]
38. ATR (Serine/threonine-protein kinase ATR) acts on STAT3 [REACH, Sparser; PMID 24743777]
39. AURKA (Aurora kinase A) acts on STAT3 [RLIMS-P; PMID 24930769]
40. BAZ1B (Tyrosine-protein kinase BAZ1B) acts on STAT3 [REACH; PMID 27449264]
41. BLNK (B-cell linker protein) acts on STAT3 [Sparser; PMID 33918307]
42. BMP4 (Bone morphogenetic protein 4) acts on STAT3 [REACH; PMID 12796477]
43. BUB1 (Mitotic checkpoint serine/threonine-protein kinase BUB1) acts on STAT3 [REACH; PMID 34852826]
44. C1QTNF4 (Complement C1q tumor necrosis factor-related protein 4) acts on STAT3 [Sparser; PMID 26322020]
45. CALB2 (Calretinin) acts on STAT3 [Sparser; PMID 32308756]
46. CAV1 (Caveolin-1) acts on STAT3 [REACH; PMID 29502342]
47. CBLB (E3 ubiquitin-protein ligase CBL-B) acts on STAT3 [Sparser; PMID 33824326]
48. CCDC80 (Coiled-coil domain-containing protein 80) acts on STAT3 [REACH; PMID 23449887]
49. CCL3 (C-C motif chemokine 3) acts on STAT3 [REACH; PMID 32858764]
50. CCL4 (C-C motif chemokine 4) acts on STAT3 [REACH; PMID 32858764]
51. CD24 (Signal transducer CD24) acts on STAT3 [REACH, RLIMS-P, Sparser; PMID 27521216]
52. CD276 (CD276 antigen) acts on STAT3 [REACH; PMID 21518725]
53. CD36 (Platelet glycoprotein 4) acts on STAT3 [REACH; PMID 30567481]
54. CD5 (T-cell surface glycoprotein CD5) acts on STAT3 [Sparser; PMID 33918307]
55. CD59 (CD59 glycoprotein) acts on STAT3 [REACH; PMID 25254972]
56. CDK2 (Cyclin-dependent kinase 2) acts on STAT3 [NetworKIN; PMID 17570479]
57. CEACAM6 (Cell adhesion molecule CEACAM6) acts on STAT3 [REACH, Sparser; PMID 22905257]
58. CORT (Cortistatin) acts on STAT3 [REACH; PMID 17131417]
59. CP (Ceruloplasmin) acts on STAT3 [Sparser; PMID 25666707]
60. CRP (C-reactive protein) acts on STAT3 [REACH; PMID 23266857]
61. CYP3A4 (Cytochrome P450 3A4) acts on STAT3 [REACH; PMID 21402692]
62. DDIAS (DNA damage-induced apoptosis suppressor protein) acts on STAT3 [REACH; PMID 31900385]
63. DUSP10 (Dual specificity protein phosphatase 10) acts on STAT3 [REACH; PMID 29047406]
64. EDAR (Tumor necrosis factor receptor superfamily member EDAR) acts on STAT3 [REACH; PMID 26255115]
65. EDN1 (Endothelin-1) acts on STAT3 [REACH; PMID 30670587]
66. EEF2K (Eukaryotic elongation factor 2 kinase) acts on STAT3 [REACH, Sparser; PMID 35184394]
67. ERN1 (Serine/threonine-protein kinase/endoribonuclease IRE1) acts on STAT3 [REACH; PMID 33513694]
68. FAS (Tumor necrosis factor receptor superfamily member 6) acts on STAT3 [REACH; PMID 30127519]
69. FBXW7 (F-box/WD repeat-containing protein 7) acts on STAT3 [REACH; PMID 32853822]
70. FGF1 (Fibroblast growth factor 1) acts on STAT3 [REACH, Sparser; PMID 19249349]
71. FOXO3 (Forkhead box protein O3) acts on STAT3 [REACH; PMID 32030510]
72. FST (Follistatin) acts on STAT3 [REACH; PMID 22279540]
73. FTO (Alpha-ketoglutarate-dependent dioxygenase FTO) acts on STAT3 [REACH, Sparser; PMID 24410832]
74. FZD2 (Frizzled-2) acts on STAT3 [REACH; PMID 32766155]
75. GADD45A (Growth arrest and DNA damage-inducible protein GADD45 alpha) acts on STAT3 [Sparser; PMID 23329839]
76. GCG (Pro-glucagon) acts on STAT3 [REACH; PMID 30988739]
77. GDNF (Glial cell line-derived neurotrophic factor) acts on STAT3 [Sparser; PMID 34207842]
78. GNAS (Neuroendocrine secretory protein 55) acts on STAT3 [REACH, Sparser; PMID 32123532]
79. GNAS (Protein ALEX) acts on STAT3 [REACH, Sparser; PMID 32123532]
80. GNAS (Guanine nucleotide-binding protein G(s) subunit alpha isoforms short) acts on STAT3 [REACH, Sparser; PMID 32123532]
81. GNAS (Guanine nucleotide-binding protein G(s) subunit alpha isoforms XLas) acts on STAT3 [REACH, Sparser; PMID 32123532]
82. GPBAR1 (G protein-coupled bile acid receptor 1) acts on STAT3 [REACH, Sparser; PMID 29074425]
83. GPI (Glucose-6-phosphate isomerase) acts on STAT3 [REACH; PMID 27521216]
84. HCRT (Hypocretin neuropeptide precursor) acts on STAT3 [Sparser; PMID 20307106]
85. HPCA (Neuron-specific calcium-binding protein hippocalcin) acts on STAT3 [REACH; PMID 27840601]
86. ID1 (DNA-binding protein inhibitor ID-1) acts on STAT3 [REACH; PMID 32080166]
87. IFNB1 (Interferon beta) acts on STAT3 [REACH; PMID 23352233]
88. IFNGR1 (Interferon gamma receptor 1) acts on STAT3 [Sparser; PMID 22671596]
89. IHH (Indian hedgehog protein) acts on STAT3 [REACH; PMID 25731682]
90. IL10RB (Interleukin-10 receptor subunit beta) acts on STAT3 [REACH; PMID 32425930]
91. IL16 (Pro-interleukin-16) acts on STAT3 [REACH; PMID 32735617]
92. IL18 (Interleukin-18) acts on STAT3 [Sparser; PMID 24603356]
93. IL1A (Interleukin-1 alpha) acts on STAT3 [REACH; PMID 25854938]
94. IL20 (Interleukin-20) acts on STAT3 [Sparser; PMID 32767999]
95. IL25 (Interleukin-25) acts on STAT3 [RLIMS-P; PMID 27462789]
96. IL9 (Interleukin-9) acts on STAT3 [REACH, Sparser; PMID 20169197]
97. JMJD6 (Bifunctional arginine demethylase and lysyl-hydroxylase JMJD6) acts on STAT3 [REACH; PMID 31958364]
98. KIF5B (Kinesin-1 heavy chain) acts on STAT3 [Sparser; PMID 25047660]
99. KRAS (GTPase KRas) acts on STAT3 [REACH; PMID 24312439]
100. LGALS1 (Galectin-1) acts on STAT3 [REACH, Sparser; PMID 28415760]
101. LIFR (Leukemia inhibitory factor receptor) acts on STAT3 [REACH; PMID 32509786]
102. LPA (Apolipoprotein(a)) acts on STAT3 [REACH; PMID 26418031]
103. MAP2K7 (Dual specificity mitogen-activated protein kinase kinase 7) acts on STAT3 [BEL-Large-Corpus; PMID 10521505]
104. MAPK7 (Mitogen-activated protein kinase 7) acts on STAT3 [REACH, Sparser; PMID 33224886]
105. MCAT (Malonyl-CoA-acyl carrier protein transacylase, mitochondrial) acts on STAT3 [Sparser; PMID 25299776]
106. MEFV (Pyrin) acts on STAT3 [REACH; PMID 31651330]
107. MIF (Macrophage migration inhibitory factor) acts on STAT3 [REACH; PMID 22454509]
108. NME1 (Nucleoside diphosphate kinase A) acts on STAT3 [REACH; PMID 28781685]
109. NPY (Pro-neuropeptide Y) acts on STAT3 [REACH; PMID 26131716]
110. PASD1 (Circadian clock protein PASD1) acts on STAT3 [REACH; PMID 26892021]
111. PCDH8 (Protocadherin-8) acts on STAT3 [Sparser; PMID 20307106]
112. PIM2 (Serine/threonine-protein kinase pim-2) acts on STAT3 [REACH; PMID 25854938]
113. PIWIL2 (Piwi-like protein 2) acts on STAT3 [REACH; PMID 22303479]
114. PLCG1 (1-phosphatidylinositol 4,5-bisphosphate phosphodiesterase gamma-1) acts on STAT3 [REACH; PMID 29464031]
115. PNOC (Prepronociceptin) acts on STAT3 [REACH; PMID 12670499]
116. POU5F1 (POU domain, class 5, transcription factor 1) acts on STAT3 [REACH; PMID 29749438]
117. PPP1R1B (Protein phosphatase 1 regulatory subunit 1B) acts on STAT3 [REACH; PMID 25779598]
118. PTP4A3 (Protein tyrosine phosphatase type IVA 3) acts on STAT3 [REACH; PMID 27036022]
119. PTPRC (Receptor-type tyrosine-protein phosphatase C) acts on STAT3 [REACH; PMID 25252914]
120. REG4 (Regenerating islet-derived protein 4) acts on STAT3 [REACH; PMID 30953001]
121. RHOC (Rho-related GTP-binding protein RhoC) acts on STAT3 [REACH; PMID 26631279]
122. S100A8 (Protein S100-A8) acts on STAT3 [REACH; PMID 32636937]
123. SERPINB1 (Leukocyte elastase inhibitor) acts on STAT3 [REACH; PMID 34642818]
124. SHC1 (SHC-transforming protein 1) acts on STAT3 [REACH; PMID 31398350]
125. SIRT3 (NAD-dependent protein deacetylase sirtuin-3, mitochondrial) acts on STAT3 [REACH; PMID 25284742]
126. SLURP1 (Secreted Ly-6/uPAR-related protein 1) acts on STAT3 [Sparser; PMID 12695539]
127. SMAD4 (SMAD family member 4) acts on STAT3 [REACH; PMID 18519681]
128. SMARCA2 (SWI/SNF-related matrix-associated actin-dependent regulator of chromatin subfamily A member 2) acts on STAT3 [REACH, Sparser; PMID 28602977]
129. SNAI1 (Zinc finger protein SNAI1) acts on STAT3 [REACH; PMID 29969465]
130. SNAI2 (Zinc finger protein SNAI2) acts on STAT3 [REACH; PMID 29969465]
131. SNCG (Gamma-synuclein) acts on STAT3 [Sparser; PMID 22291922]
132. SPRR3 (Small proline-rich protein 3) acts on STAT3 [REACH; PMID 27537522]
133. SRGN (Serglycin) acts on STAT3 [REACH; PMID 27819672]
134. TGFA (Protransforming growth factor alpha) acts on STAT3 [Sparser; PMID 26380299]
135. TKT (Transketolase) acts on STAT3 [REACH; PMID 20030624]
136. TLR9 (Toll-like receptor 9) acts on STAT3 [REACH; PMID 32483468]
137. TNFSF14 (Tumor necrosis factor ligand superfamily member 14) acts on STAT3 [REACH, Sparser; PMID 17543278]
138. TNFSF18 (Tumor necrosis factor ligand superfamily member 18) acts on STAT3 [REACH, RLIMS-P, Sparser; PMID 26657118]
139. TP53 (Cellular tumor antigen p53) acts on STAT3 [REACH; PMID 29518696]
140. TPI1 (Triosephosphate isomerase) acts on STAT3 [REACH; PMID 30374177]
141. TPPP (Tubulin polymerization-promoting protein) acts on STAT3 [REACH; PMID 34814918]
142. TRIM14 (Tripartite motif-containing protein 14) acts on STAT3 [REACH; PMID 32404352]
143. TRIM27 (Zinc finger protein RFP) acts on STAT3 [REACH; PMID 30143645]
144. TRIM52 (E3 ubiquitin-protein ligase TRIM52) acts on STAT3 [REACH; PMID 30918473]
145. TWF1 (Twinfilin-1) acts on STAT3 [REACH; PMID 23224145]
146. VGF (Neurosecretory protein VGF) acts on STAT3 [REACH, Sparser; PMID 33529218]
147. WFDC1 (WAP four-disulfide core domain protein 1) acts on STAT3 [REACH, Sparser; PMID 29900929]
148. WNT2 (Protein Wnt-2) acts on STAT3 [REACH; PMID 32766155]
149. WNT5A (Protein Wnt-5a) acts on STAT3 [Sparser; PMID 29502342]
150. XBP1 (X-box-binding protein 1) acts on STAT3 [REACH; PMID 33513694]
151. YAP1 (Transcriptional coactivator YAP1) acts on STAT3 [REACH; PMID 34463254]
152. Signalling regulators without a cited paper, each acts on STAT3: CEP43 [Reactome]
153. STAT5A (Signal transducer and activator of transcription 5A) induces transcription of STAT3 [ExTRI, ReMap, DoRothEA confidence D; PMID 14973375, 19491198]
154. ATF4 (Cyclic AMP-dependent transcription factor ATF-4) induces transcription of STAT3 [ExTRI, IntAct, DoRothEA confidence D; PMID 25130172]
155. BATF (Basic leucine zipper transcriptional factor ATF-like) induces transcription of STAT3 [GEREDB, ReMap, DoRothEA confidence D; PMID 12444555]
156. PPARG (Peroxisome proliferator-activated receptor gamma) represses transcription of STAT3 [GEREDB; PMID 12215492]
157. Transcription factors without a cited paper, each regulates transcription of STAT3: AR [RegNetwork, TRED, DoRothEA confidence D]; ARID3A, ATF2, ATF7, BCL11A, BHLHE40, CUX1, E2F5, E2F6, ETV1, FLI1, FOXM1, FOXP2, GATA1, GFI1B, GTF2B, HBP1, HMBOX1, HNF4G, IKZF1, IRF1, IRF2, IRF9, JUNB, KLF1, KLF13, LYL1, MAF, MAZ, MBD1, MEF2A, MEF2C, MEIS2, MXI1, MYB, MYNN, NEUROD1, NFE2, NFE2L2, NFKB2, NFYA, NR3C1, NR4A1, PAX5, PBX2, PKNOX1, POU5F1, PRDM14, RBPJ, RFX5, RUNX3, RXRA, SMAD1, SNAI2, SOX6, SP1, SREBF1, STAT2, STAT5B, TBP, TBX21, TCF12, TCF3, TCF7, TERF1, TFAP4, TFDP1, USF1, USF2, YY1, ZBED1, ZBTB33, ZEB2, ZHX1, ZNF175, ZNF197, ZNF24, ZNF384, ZNF584, ZNF589, ZNF639, ZNF644, ZNF750 [ReMap, DoRothEA confidence D]; CEBPD, FOSL1, FOXK2, NFKB1, RELB, RUNX1 [ARACNe-GTEx, ReMap, DoRothEA confidence C]; CREB3, MAX [JASPAR, ReMap, DoRothEA confidence C]; CTCF [ENCODE-distal, PAZAR, DoRothEA confidence D]; E2F1, EGR1, ESR1, FOXA1, GATA2, GATA3, HNF4A, TFAP2C [PAZAR, DoRothEA confidence D]; EP300 [ENCODE-proximal]; ETS1, FOS, FOXP1, MITF, TAL1 [PAZAR, ReMap, DoRothEA confidence B]; JUND, POU2F2 [ENCODE-proximal, ReMap, DoRothEA confidence D]; RAD21 [ENCODE-distal]; RARA [ARACNe-GTEx, RegNetwork, TRED, DoRothEA confidence D]; SMAD3 [IntAct, DoRothEA confidence D]
158. Phosphorylation at Tyr705 by IL6 [BEL-Large-Corpus, REACH, RLIMS-P, Sparser; PMID 11322950, 16413512, 16520748, 17142955, 18611949, 19267906, 19380824, 19502419, 19741197, 19962667, 20053726, 20185553, 20371721, 21442031, 21538419, 21619877, 21625597, 22079905, 22236378, 22698915, 22829072, 22844518, 22905257, 23438478, 23583378, 23782265, 24078775, 24197137, 24410832, 24496235, 24513872, 24520293, 24533098, 24619648, 24655440, 24661007, 24687132, 24721162, 24743777, 24789104, 24883303, 25400510, 25452693, 25750173, 25881314, 26010889, 26061710, 26101800, 26166037, 26291658, 26417930, 26580615, 26823495, 26883202, 26892021, 26893580, 26912317, 26945971, 27074565, 27076684, 27108527, 27311882, 27795451, 27840174, 27866206, 27995459, 28001439, 28222632, 28602977, 28687744, 28722170, 28881473, 28955792, 29082496, 29237778, 29270528, 29330478, 29410184, 29606890, 29636527, 29702530, 29807795, 30143645, 30185178, 30606233, 30918582, 31118769, 31201357, 31698775, 31803051, 31817171, 31900385, 32855767, 32940862, 33015502, 33262462, 33392396, 33413536, 33428604, 33594167, 33618332, 33763491, 33828598, 35096622]; STAT3 [REACH, Reactome, Sparser; PMID 19351839, 19901082, 20798359, 22116549, 22649784, 23438478, 23528817, 24132923, 25997003, 27922075, 28222632, 28859117, 29162862, 29800237, 30286779, 30377573, 30442941, 30634502, 30881487, 32731620, 32735617, 32751884, 32872659, 33391507, 33392396, 34391182]; LIF [REACH, Sparser; PMID 12487370, 12494267, 19109898, 19345330, 20624457, 22366233, 22511936, 22905257, 22939972, 23856028, 24288470, 24302476, 26406371, 28430601, 29330478, 33144502, 33332446]; LEP [REACH, Sparser; PMID 12049654, 19774101, 20656889, 22000926, 22133921, 22359610, 24410832, 24561183, 25594176, 25995968, 26000480, 27050378, 27366905, 27479085, 28750624, 29311632, 31788330]; PRKCD [NCI-PID, Sparser; PMID 10446219, 11335711, 12361954, 12754505, 12754506, 12754507, 15677447, 27036017, 7537214, 7678052, 8140422, 8164674, 8272872, 8626374, 8662591, 9880505]; IL10 [REACH, Sparser; PMID 11777539, 19890111, 20681025, 21654841, 22904308, 24513872, 25512602, 26962683, 27183599, 29445144, 29682323, 33708210]; GRB2 [NCI-PID; PMID 14498832, 14963038, 7680434, 7741752, 8071311, 8140422, 8378774, 8378775, 8397445, 8524316, 8621573, 8942998]; IL22 [REACH, Sparser; PMID 15527783, 22922995, 25226283, 25793261, 26649819, 27493089, 28322925, 28526849, 30455690, 33788902, 33824326]; OSM [REACH, Sparser; PMID 12061840, 17081797, 24058749, 25246098, 25986861, 26211367, 29330478, 30143645, 30899259, 31875548]; MAP2K1 [NCI-PID, REACH; PMID 10602027, 12049654, 12681450, 7528668, 7544001, 7568001, 7719937, 7719938, 9305919]; MAP2K2 [NCI-PID; PMID 10602027, 12681450, 7528668, 7544001, 7568001, 7719937, 7719938, 9305919]; EGFR [BEL-Large-Corpus, REACH, RLIMS-P; PMID 15951569, 20030624, 23318430, 23894143, 24073326, 24743777, 25185686, 29036202]; EGF [REACH, Sparser; PMID 12842895, 15173005, 24743778, 27457246, 31900385, 32051269, 32517717]; IFNG [REACH, RLIMS-P, Sparser; PMID 10707961, 18950705, 22671596, 25584415, 28264935, 33174001]; IL6ST [BEL-Large-Corpus, REACH; PMID 11322950, 18060032, 22545054, 26406371, 30918582, 32509786]; MTOR [NCI-PID, REACH, RLIMS-P; PMID 15522880, 18365011, 26775702, 32377533]; TYK2 [REACH, Sparser; PMID 23084476, 23406316, 27783096, 31694222]; CNTF [REACH, Sparser; PMID 23109669, 23123407, 23693126, 24931163]; LYN [NCI-PID; PMID 10815799, 11404481, 9344858, 9484840]; BLK [NCI-PID; PMID 10815799, 11404481, 9344858, 9484840]; YES1 [NCI-PID; PMID 10815799, 11404481, 9344858, 9484840]; LCK [NCI-PID; PMID 10815799, 11404481, 9344858, 9484840]; FGR [NCI-PID; PMID 10815799, 11404481, 9344858, 9484840]; TGFB1 [REACH, Sparser; PMID 26380274, 26380299, 27292026, 30524284]; TNF [REACH, Sparser; PMID 23438478, 28264935, 33174001]; UCN [REACH, Sparser; PMID 24069562, 27832152, 31073117]; RAC1 [REACH; PMID 15705584, 17008315, 26430964]; HDAC3 [REACH, Sparser; PMID 25892518, 28968979, 29540666]; EZH2 [REACH; PMID 26664907, 26904942, 29286132]; EP300 [REACH; PMID 25088002, 27242532]; GSK3B [REACH, Sparser; PMID 24618402, 31862381]; RHOA [REACH; PMID 15705584, 27213590]; HES1 [REACH; PMID 19808903, 28157712]; IL13 [Sparser; PMID 16951338, 23124025]; HGF [REACH, Sparser; PMID 23648337, 32722178]; PARP1 [REACH; PMID 29501586, 32483468]; CDC42 [REACH; PMID 15705584, 32915198]; IL11 [REACH; PMID 19716605, 31864417]; TNFSF12 [REACH, Sparser; PMID 28411440, 31780948]; BDNF [REACH, Sparser; PMID 21738764, 27141442]; AGT [REACH, Sparser; PMID 18411006, 32362823]; CD55 [REACH, Sparser; PMID 25254972, 32308756]; SOCS3 [REACH, Reactome; PMID 12754505, 27079734]; CSK [REACH; PMID 11278729, 28978186]; SH3PXD2A [REACH, Sparser; PMID 26898989, 29162862]; BMX [REACH; PMID 21481791, 26267517]; CLCF1 [REACH, Sparser; PMID 25843671, 28604601]; SIRT1 [REACH; PMID 24374551, 26654227]; IGF1 [REACH, Sparser; PMID 11777539, 24491388]; CD4 [REACH; PMID 32377533, 33369280]; CD28 [Sparser; PMID 31212712, 33178223]; MAPK14 [NCI-PID; PMID 10201984]; MAPK8 [BEL-Large-Corpus; PMID 10521505]; PTPRM [REACH; PMID 31900385]; PRKCE [REACH, Sparser; PMID 21480396]; PTPN9 [REACH; PMID 29558404]; FGF2 [Sparser; PMID 21906308]; CSF2 [Sparser; PMID 33763491]; NGF [REACH; PMID 20209132]; STAT1 [REACH, Reactome; PMID 29800237]; YWHAZ [REACH; PMID 27806334]; EPO [REACH, Sparser; PMID 12763138]; FTO [REACH; PMID 24410832]; NPY [REACH; PMID 26131716]; RHOC [REACH; PMID 26631279]; CORT [REACH; PMID 17131417]; ALG1 [REACH; PMID 24018885]; IL1B [REACH; PMID 29185442]; TNFSF18 [REACH, Sparser; PMID 26657118]; GPBAR1 [REACH, Sparser; PMID 29074425]; IL10RB [REACH; PMID 32425930]; IL10RA [REACH; PMID 32425930]; IL16 [REACH; PMID 32735617]; INS [Sparser; PMID 26374090]; CSF3 [REACH; PMID 18203738]; IL6R [Sparser; PMID 24058749]; TNFSF11 [Sparser; PMID 32527985]; IL4 [Sparser; PMID 23124025]; IL18 [Sparser; PMID 24603356]; IL2 [Sparser; PMID 29677473]; CALB2 [Sparser; PMID 32308756]; TNFSF14 [REACH, Sparser; PMID 17543278]; MAP2K7 [BEL-Large-Corpus; PMID 10521505]; SRGN [REACH; PMID 27819672]; TWF1 [REACH; PMID 23224145]; IHH [REACH; PMID 25731682]; TP53 [REACH; PMID 29518696]; FAS [REACH; PMID 30127519]; POU5F1 [REACH; PMID 29749438]; WFDC1 [REACH, Sparser; PMID 29900929]; GCG [REACH; PMID 30988739]; SPRR3 [REACH; PMID 27537522]; CD24 [REACH, RLIMS-P, Sparser; PMID 27521216]; SNAI1 [REACH; PMID 29969465]; SNAI2 [REACH; PMID 29969465]; LGALS1 [REACH, Sparser; PMID 28415760]; LPA [REACH; PMID 26418031]; SMAD4 [REACH; PMID 18519681]; PIN1 [REACH; PMID 23750710]; PLCG1 [REACH; PMID 29464031]; TRIM27 [REACH; PMID 30143645]; SRI [REACH, Sparser; PMID 28706517]; PASD1 [REACH; PMID 26892021]; ESR1 [REACH; PMID 28750624]; DUSP10 [REACH; PMID 29047406]; CD276 [REACH; PMID 21518725]; TRIM52 [REACH; PMID 30918473]; CYP3A4 [REACH; PMID 21402692]; CRP [REACH; PMID 23266857]; PPP1R1B [REACH; PMID 25779598]; TKT [REACH; PMID 20030624]; CD59 [REACH; PMID 25254972]; NME1 [REACH; PMID 28781685]; PTK2 [REACH, Sparser; PMID 29036202]; JMJD6 [REACH; PMID 31958364]; CD36 [REACH; PMID 30567481]; EDAR [REACH; PMID 26255115]; PNOC [REACH; PMID 12670499]; SMARCA2 [REACH, Sparser; PMID 28602977]; BAZ1B [REACH; PMID 27449264]; SIRT3 [REACH; PMID 25284742]; JAK3 [REACH; PMID 31909200]; TLR9 [REACH; PMID 32483468]; LIFR [REACH; PMID 32509786]; WNT2 [REACH; PMID 32766155]; FZD2 [REACH; PMID 32766155]; XBP1 [REACH; PMID 33513694]; FOXO3 [REACH; PMID 32030510]; MAPK7 [REACH, Sparser; PMID 33224886]; REG4 [REACH; PMID 30953001]; ERN1 [REACH; PMID 33513694]; IL2RA [REACH; PMID 33369280]; EEF2K [REACH, Sparser; PMID 35184394]; SERPINB1 [REACH; PMID 34642818]; TPI1 [REACH; PMID 30374177]; MEFV [REACH; PMID 31651330]; CCL3 [REACH; PMID 32858764]; CCL4 [REACH; PMID 32858764]; DDIAS [REACH; PMID 31900385]; ID1 [REACH; PMID 32080166]; GNAS [REACH, Sparser; PMID 32123532]; GNAS [REACH, Sparser; PMID 32123532]; GNAS [REACH, Sparser; PMID 32123532]; GNAS [REACH, Sparser; PMID 32123532]; YAP1 [REACH; PMID 34463254]; CAV1 [REACH; PMID 29502342]; PIWIL2 [REACH; PMID 22303479]; PIK3CA [REACH; PMID 25247763]; IL9 [REACH, Sparser; PMID 20169197]; PTP4A3 [REACH; PMID 27036022]; CCDC80 [REACH; PMID 23449887]; FBXW7 [REACH; PMID 32853822]; AURKA [RLIMS-P; PMID 24930769]; IL25 [RLIMS-P; PMID 27462789]; ARID3B [Sparser; PMID 32483441]; TSLP [Sparser; PMID 31885639]; IFNGR1 [Sparser; PMID 22671596]; TGFA [Sparser; PMID 26380299]; C1QTNF4 [Sparser; PMID 26322020]; PCDH8 [Sparser; PMID 20307106]; HCRT [Sparser; PMID 20307106]; KIF5B [Sparser; PMID 25047660]; SNCG [Sparser; PMID 22291922]; IL23A [Sparser; PMID 29237778]; CBLB [Sparser; PMID 33824326]; ANXA2 [Sparser; PMID 32248843]; IL20 [Sparser; PMID 32767999]; WNT5A [Sparser; PMID 29502342]; IL21 [Sparser; PMID 19577286]; SLURP1 [Sparser; PMID 12695539]; AR [Sparser; PMID 12695539]; CEP43 [Reactome]; IL17A [Sparser]
159. Phosphorylation at Ser727 by IL6 [BEL-Large-Corpus, REACH, Sparser; PMID 10845908, 11056211, 11322950, 11728826, 12643014, 16036105, 16278387, 16413512, 16520748, 17081797, 17237271, 19380824, 21538419, 21617181, 21619877, 23352233, 24687132, 25740948, 26010889, 26061710, 26101800, 26291658, 26417930, 27074565, 28128332, 29082496, 29662014, 30675525]; STAT3 [REACH, Sparser; PMID 18365011, 19182994, 19351839, 20209132, 22649784, 24496235, 25997003, 27840601, 29190960, 29434604, 29800237, 30377573, 30442941, 30634502]; LEP [REACH, Sparser; PMID 12049654, 14726256, 15581426, 18718531, 19774101, 24410832, 25995968, 26636769, 28750624, 30632310]; MAP2K2 [BEL-Large-Corpus, NCI-PID; PMID 10602027, 12681450, 17142955, 7528668, 7544001, 7568001, 7719937, 7719938, 9305919]; LIF [REACH, Sparser; PMID 19109898, 19345330, 20221422, 21793804, 22142222, 22939972, 23122949, 23856028, 24288470]; MAP2K1 [NCI-PID; PMID 10602027, 12681450, 7528668, 7544001, 7568001, 7719937, 7719938, 9305919]; OSM [REACH, Sparser; PMID 17081797, 18829527, 21801384, 24487064, 25986861, 26211367, 27110918, 31875548]; TNF [REACH, Sparser; PMID 23614738, 24151609, 24548419, 26042668, 27019635, 30739581, 32123862]; IL10 [REACH, Sparser; PMID 20681025, 23352233, 25512602, 25762897, 29682323]; RAC1 [REACH, Sparser; PMID 17008315, 19997066, 26430964, 34217063]; IL22 [REACH, Sparser; PMID 15527783, 27493089, 28322925, 31770366]; JAK2 [REACH, RLIMS-P, Sparser; PMID 18525315, 32144852, 34072430]; NGF [REACH, Sparser; PMID 20209132, 23831387, 27050520]; EGF [REACH, Sparser; PMID 25584415, 27110918, 28542650]; IL13 [REACH, Sparser; PMID 16951338, 20861348, 34616745]; EPO [REACH, Sparser; PMID 12763138, 24705157, 25728669]; TBK1 [REACH, Sparser; PMID 28356390, 32404352, 32732870]; NTRK1 [REACH; PMID 16611639, 20209132]; CSF2 [REACH, Sparser; PMID 10336453, 25605239]; ANXA1 [REACH; PMID 15096606, 19156541]; STAT1 [REACH, RLIMS-P; PMID 25226283, 29800237]; HRAS [REACH, RLIMS-P, Sparser; PMID 19182994, 24312439]; YWHAZ [REACH; PMID 22279540, 27806334]; PELP1 [REACH; PMID 15994929, 20014005]; UCN [REACH, Sparser; PMID 27832152, 31073117]; MAP2K4 [REACH; PMID 19997066, 24662938]; KITLG [REACH, Sparser; PMID 11071637, 24116056]; CSF3 [REACH, Sparser; PMID 10336453, 11071637]; SRC [REACH; PMID 28415760]; ABL1 [RLIMS-P; PMID 16846476]; RET [RLIMS-P; PMID 17209045]; PTGS2 [BEL-Large-Corpus; PMID 16278387]; FGF2 [BEL-Large-Corpus; PMID 17142955]; CNTF [BEL-Large-Corpus; PMID 10660304]; RHOA [REACH; PMID 27213590]; AKT1 [REACH; PMID 29212252]; AKT2 [REACH; PMID 29212252]; MIF [REACH; PMID 22454509]; IFNB1 [REACH; PMID 23352233]; HPCA [REACH; PMID 27840601]; GPI [REACH; PMID 27521216]; HES1 [REACH; PMID 28157712]; FTO [REACH, Sparser; PMID 24410832]; PIM2 [REACH; PMID 25854938]; IL1A [REACH; PMID 25854938]; NPY [REACH; PMID 26131716]; HGF [REACH; PMID 23648337]; RHOC [REACH; PMID 26631279]; CORT [REACH; PMID 17131417]; BMP4 [REACH; PMID 12796477]; ATM [REACH, Sparser; PMID 24743777]; ATR [REACH, Sparser; PMID 24743777]; ALG1 [REACH; PMID 24018885]; IL1B [REACH; PMID 24152426]; TNFSF18 [REACH, RLIMS-P, Sparser; PMID 26657118]; SHC1 [REACH; PMID 31398350]; HDAC3 [REACH, Sparser; PMID 25892518]; GPBAR1 [REACH; PMID 29074425]; PARP1 [REACH; PMID 29501586]; FGF1 [REACH, Sparser; PMID 19249349]; IL10RB [REACH; PMID 32425930]; IL10RA [REACH; PMID 32425930]; CDC42 [REACH; PMID 32915198]; IL11 [REACH; PMID 31864417]; S100A8 [REACH; PMID 32636937]; IL16 [REACH; PMID 32735617]; TRIM14 [REACH; PMID 32404352]; VGF [REACH, Sparser; PMID 33529218]; BUB1 [REACH; PMID 34852826]; EZH2 [REACH; PMID 34093859]; TPPP [REACH; PMID 34814918]; TNFSF12 [REACH; PMID 32759670]; INS [REACH; PMID 29392420]; CEACAM6 [REACH, Sparser; PMID 22905257]; FST [REACH; PMID 22279540]; PTPRC [REACH; PMID 25252914]; EDN1 [REACH; PMID 30670587]; BDNF [REACH; PMID 24260264]; KRAS [REACH; PMID 24312439]; AGT [REACH, Sparser; PMID 18411006]; IFNG [RLIMS-P; PMID 11960596]; IL6R [Sparser; PMID 28128332]; TNFSF11 [Sparser; PMID 27447722]; CP [Sparser; PMID 25666707]; PTGIR [Sparser; PMID 22336225]; ADAM17 [Sparser; PMID 26042668]; IL4 [Sparser; PMID 29507229]; MCAT [Sparser; PMID 25299776]; AGPAT5 [Sparser; PMID 17283176]; JUN [Sparser; PMID 24662938]; IL18 [Sparser; PMID 24603356]; IL2 [Sparser; PMID 29677473]; CD5 [Sparser; PMID 33918307]; BLNK [Sparser; PMID 33918307]; GDNF [Sparser; PMID 34207842]; CALB2 [Sparser; PMID 32308756]; CD55 [Sparser; PMID 32308756]; GADD45A [Sparser; PMID 23329839]; CSF3R [Sparser; PMID 10336453]; TNFSF14 [Sparser; PMID 17543278]; CDK2 [KEA; PMID 17570479]
160. Phosphorylation at Ser754 by TBK1 [REACH, Sparser; PMID 30223576, 32404352]